# RNA processing > RNA splicing > spliceosome assembly/disassembly > RNA helicase activities > Prp43 RNA helicase

Organism: Cyanidioschyzon merolae
Source: MapMan bin assignment (Mercator4 X4, Ensembl Plants 39)

Genes assigned to this bin (1):
- CYME_CMM048C (pre-mRNA splicing factor ATP-dependent RNA helicase PRP43)

Identifier: 16.4.7.1.8
Parent bin: RNA processing > RNA splicing > spliceosome assembly/disassembly > RNA helicase activities
